# Dstyk
Organism: Rattus norvegicus (translated from human by orthology)
Identifier: Q6XUX2
Protein name: Dual serine/threonine and tyrosine protein kinase

Regulation collected from pathway and interaction resources:
A0A0G2JSI8 regulates transcription of Dstyk [HTRIdb; PMID 20610535]
Trim28 (Transcription intermediary factor 1-beta) regulates transcription of Dstyk [PAZAR; PMID 17542650]